AGORA2 Paeniclostridium sordellii UMC4404: Glutamate metabolism
Organism: Paeniclostridium sordellii UMC4404
8 reactions and 12 genes.
Reactions are grouped by the subsystem they have in other AGORA2 strains.

1. glutamate racemase, EC 5.1.1.3
   D-Glutamate <-> L-glutamate  (cytoplasm)
   Genes: Paeniclostridium_sordellii_UMC4404__.RAST.CDS.3302

2. L-Alanine Transaminase, EC 2.6.1.2
   2-Oxoglutarate + L-alanine <-> L-glutamate + Pyruvate  (cytoplasm)

3. Glutamine Synthetase, EC 6.3.1.2
   ATP + L-glutamate + Ammonium -> ADP + L-glutamine + proton + hydrogenphosphate  (cytoplasm)
   Genes: Paeniclostridium_sordellii_UMC4404__.RAST.CDS.2570

4. glutaminase, EC 1.4.1.13, 1.4.7.1, 3.5.1.2, 3.5.1.38, 4.3.3.6, 6.3.4.2, 6.3.5.2, 6.3.5.4, 6.3.5.5
   L-glutamine + Water -> L-glutamate + Ammonium  (cytoplasm)
   Genes: Paeniclostridium_sordellii_UMC4404__.RAST.CDS.3027 or Paeniclostridium_sordellii_UMC4404__.RAST.CDS.1647

5. Glutamate Decarboxylase, EC 4.1.1.15
   L-glutamate + proton -> 4-Aminobutanoate + Carbon dioxide  (cytoplasm)
   Genes: Paeniclostridium_sordellii_UMC4404__.RAST.CDS.2190 or Paeniclostridium_sordellii_UMC4404__.RAST.CDS.2192 or Paeniclostridium_sordellii_UMC4404__.RAST.CDS.2746 or Paeniclostridium_sordellii_UMC4404__.RAST.CDS.2726 or Paeniclostridium_sordellii_UMC4404__.RAST.CDS.2728

6. glutamate dehydrogenase (NAD), EC 1.4.1.4
   L-glutamate + Water + Nicotinamide adenine dinucleotide -> 2-Oxoglutarate + proton + Nicotinamide adenine dinucleotide - reduced + Ammonium  (cytoplasm)
   Genes: Paeniclostridium_sordellii_UMC4404__.RAST.CDS.3114

7. L-Glutamate:NADP+ oxidoreductase (transaminating), EC 1.4.1.13
   2 L-glutamate + Nicotinamide adenine dinucleotide phosphate <-> 2-Oxoglutarate + L-glutamine + proton + Nicotinamide adenine dinucleotide phosphate - reduced  (cytoplasm)
   Genes: Paeniclostridium_sordellii_UMC4404__.RAST.CDS.2558 and Paeniclostridium_sordellii_UMC4404__.RAST.CDS.2004

8. 1-pyrroline-5-carboxylate dehydrogenase, EC 1.5.1.12
   1-Pyrroline-5-carboxylate + 2 Water + Nicotinamide adenine dinucleotide -> L-glutamate + proton + Nicotinamide adenine dinucleotide - reduced  (cytoplasm)

Genes: Paeniclostridium_sordellii_UMC4404__.RAST.CDS.2570, Paeniclostridium_sordellii_UMC4404__.RAST.CDS.2190, Paeniclostridium_sordellii_UMC4404__.RAST.CDS.2192, Paeniclostridium_sordellii_UMC4404__.RAST.CDS.2746, Paeniclostridium_sordellii_UMC4404__.RAST.CDS.2726, Paeniclostridium_sordellii_UMC4404__.RAST.CDS.2728, Paeniclostridium_sordellii_UMC4404__.RAST.CDS.3114, Paeniclostridium_sordellii_UMC4404__.RAST.CDS.3027, Paeniclostridium_sordellii_UMC4404__.RAST.CDS.1647, Paeniclostridium_sordellii_UMC4404__.RAST.CDS.2558, Paeniclostridium_sordellii_UMC4404__.RAST.CDS.2004, Paeniclostridium_sordellii_UMC4404__.RAST.CDS.3302